Acetyl-CoA biosynthesis in Marinomonas ushuaiensis DSM 15871

Class: Metabolic intermediate biosynthesis. Proteins placed by automatic annotation (unreviewed entries).

Sub-pathway: acetyl-CoA from acetate
Step 1 of 2: acetate kinase (EC 2.7.2.1). Genes: ackA (MUS1_10220, X7E901)
  acetate + ATP = acetyl phosphate + ADP [RHEA:11352]
Step 2 of 2: phosphate acetyltransferase (EC 2.3.1.8). Genes: MUS1_10225 (X7E6D4)
  acetyl-CoA + phosphate = acetyl phosphate + CoA [RHEA:19521]
